Organism: Ovis aries

Receptors in cell-cell communication lists:
- ITGA4: listed by ConnectomeDB2025; inferred from the human pair; PMID 11751331, 29789438, 9235944
- ITGA9: listed by ConnectomeDB2025; inferred from the human pair; PMID 10209034
- ITGAD: listed by ConnectomeDB2025; inferred from the human pair; PMID 10438935
- ITGB1 (Integrin beta-1): listed by ConnectomeDB2025; inferred from the human pair; PMID 11751331, 1689216, 9235944
- ITGB2 (Integrin beta-2): listed by ConnectomeDB2025; inferred from the human pair; PMID 10438935
- ITGB7: listed by ConnectomeDB2025; inferred from the human pair; PMID 12682249, 29789438, 7687523

Ligand: ENSOARG00020002368